Reactions with no subsystem in Lactococcus raffinolactis 4877
Subsystem of AGORA2 Lactococcus raffinolactis 4877, a genome-scale metabolic model of Lactococcus raffinolactis 4877, version 2.01. It holds 1 reaction.

1. biomass113
   0.0079397 10-Formyltetrahydrofolate + 0.0079397 2-Demethylmenaquinone 8 + 0.0079397 5-Methyltetrahydrofolate + 0.0079397 acyl carrier protein + 0.0018061 Peptidoglycan polymer (n subunits) + 0.0079397 Adenosylcobalamin + 0.0018061 Anteisoheptadecanoyllipoteichoic acid (n=24), linked, unsubstituted + 0.0018061 Anteisoheptadecanoyllipoteichoic acid (n=24), linked, N-acetyl-D-glucosamine + 0.0018061 Anteisoheptadecanoyllipoteichoic acid (n=24), linked, D-alanine substituted + 0.0018061 Anteisoheptadecanoyllipoteichoic acid (n=24), linked, glucose substituted + 0.26756 L-alanine + 0.0079397 S-Adenosyl-L-methionine + 0.1934 L-arginine + 0.14833 L-asparagine + 0.14833 L-aspartate + 41.2914 ATP + 0.0079397 calcium(2+) + 0.0079397 Chloride + 0.0085871 cardiolipin (tetraoctadecanoyl, n-C18:0) + 0.0085871 cardiolipin (14-methyl-hexadecanoyl, anteiso-C17) + 0.0085871 cardiolipin (15-methyl-hexadecanoyl, iso-C17) + 0.0079397 CoA + 0.0079397 Co2+ + 0.026124 CTP + 0.0079397 Cu2+ + 0.056954 L-cysteine + 0.016486 dATP + 0.010391 dCTP + 0.010391 dGTP + DNA replication + 0.016486 dTTP + 0.0079397 FAD + 0.0079397 Fe2+ + 0.0079397 Fe3+ + 0.26101 L-glutamine + 0.26101 L-glutamate + 0.40933 Glycine + 0.0018061 glycerol teichoic acid (n=45), linked, unsubstituted + 0.0018061 glycerol teichoic acid (n=45), linked, D-ala substituted + 0.0018061 glycerol teichoic acid (n=45), linked, glucose substituted + 0.0079397 Reduced glutathione + 0.042403 GTP + 41.257 H+ + 0.081948 L-histidine + 0.0018061 Isoheptadecanoyllipoteichoic acid (n=24), linked, unsubstituted + 0.0018061 Isoheptadecanoyllipoteichoic acid (n=24), linked, N-acetyl-D-glucosamine + 0.0018061 Isoheptadecanoyllipoteichoic acid (n=24), linked, D-alanine substituted + 0.0018061 Isoheptadecanoyllipoteichoic acid (n=24), linked, glucose substituted + 0.27043 L-isoleucine + 0.0079397 potassium + 0.34746 L-leucine + 0.3237 L-lysine + 0.1135 L-methionine + 0.0079397 magnesium + 0.0079397 Mn2+ + 0.0079397 Menaquinone 8 + 0.0079397 NAD+ + 0.0079397 NADP+ + 0.0085871 phosphatidylethanolamine (dioctadecanoyl, n-C18:0) + 0.0085871 Phosphatidylethanolamine (14-methyl-hexadecanoyl, anteiso-C17) + 0.0085871 Phosphatidylethanolamine (15-methyl-hexadecanoyl, iso-C17) + 0.0085871 Phosphatidylglycerol (dioctadecanoyl, n-C18:0) + 0.0085871 Phosphatidylglycerol (14-methyl-hexadecanoyl, anteiso-C17) + 0.0085871 Phosphatidylglycerol (15-methyl-hexadecanoyl, iso-C17) + 0.17619 L-phenylalanine + 0.0079397 Protoheme + 0.16103 L-proline + Protein biosynthesis + 0.0079397 Putrescine + 0.0079397 Pyridoxal 5-phosphate + 0.0079397 Ubiquinone-8 + 0.0079397 Riboflavin + RNA transcription + 0.21675 L-serine + 0.0079397 Siroheme + 0.0079397 sulfate + 0.0079397 Spermidine + 0.0018061 Stearoyllipoteichoic acid (n=24), linked, unsubstituted + 0.0018061 Stearoyllipoteichoic acid (n=24), linked, N-acetyl-D-glucosamine + 0.0018061 Stearoyllipoteichoic acid (n=24), linked, D-alanine substituted + 0.0018061 Stearoyllipoteichoic acid (n=24), linked, glucose substituted + 0.0018061 minor teichoic acid (acetylgalactosamine glucose phosphate, n=30) + 0.0079397 5,6,7,8-Tetrahydrofolate + 0.0079397 Thiamine diphosphate + 0.18684 L-threonine + 0.054496 L-tryptophan + 0.11104 L-tyrosine + 0.0018061 Undecaprenyl diphosphate + 0.001806 UDP-D-glucuronate + 0.028225 UTP + 0.30772 L-valine + 0.0079397 Zinc → 0.0072242 Peptidoglycan polymer (n-1 subunits) + 41.257 ADP + 0.0079397 apoprotein + Produced biomass + 0.0079397 Cobinamide + 0.0079397 5,6-Dimethylbenzimidazole + 45.354 H2O + 41.2491 phosphate + 0.1849 Diphosphate  (cytoplasm)